A KEGG organism pathway
Organism: Legionella sainthelensi (Prokaryotes > Bacteria > other Gammaproteobacteria > Legionella)
Genes are placed on KEGG's reference pathway by orthology. The organism may not use every step.

Reactions:
- 3-[(3aS,4S,5R,7aS)-5-Hydroxy-7a-methyl-1-oxooctahydro-1H-inden-4-yl]-3-oxopropanoyl-CoA => Acetyl-CoA + (3aS,4S,5R,7aS)-5-Hydroxy-7a-methyl-1-oxooctahydro-1H-indene-4-carboxyl-CoA. 3-[(3aS,4S,5R,7aS)-5-Hydroxy-7a-methyl-1-oxooctahydro-1H-inden-4-yl]-3-oxopropanoyl-CoA + CoA <=> (3aS,4S,5R,7aS)-5-Hydroxy-7a-methyl-1-oxooctahydro-1H-indene-4-carboxyl-CoA + Acetyl-CoA (R13479, EC 2.3.1.16). Catalysed by acetyl-CoA acyltransferase: CAB17_16930.
- 9-Carboxy-6-methyl-3,7-dioxononanoyl-CoA => Acetyl-CoA + 7-Carboxy-4-methyl-5-oxoheptanoyl-CoA. 9-Carboxy-6-methyl-3,7-dioxononanoyl-CoA + CoA <=> 7-Carboxy-4-methyl-5-oxoheptanoyl-CoA + Acetyl-CoA (R13483, EC 2.3.1.16). Catalysed by acetyl-CoA acyltransferase: CAB17_16930.
- 3,24-Dioxocholest-4-en-26-oyl-CoA => Propanoyl-CoA + 3-Oxochol-4-en-24-oyl-CoA. 3,24-Dioxocholest-4-en-26-oyl-CoA + CoA <=> 3-Oxochol-4-en-24-oyl-CoA + Propanoyl-CoA (R13467, EC 2.3.1.16). Catalysed by acetyl-CoA acyltransferase: CAB17_16930.
- 3,22-Dioxochol-4-en-24-oyl-CoA => Acetyl-CoA + 3-Oxopregnene-20-carboxyl-CoA. 3,22-Dioxochol-4-en-24-oyl-CoA + CoA <=> 3-Oxopregnene-20-carboxyl-CoA + Acetyl-CoA (R13471, EC 2.3.1.16). Catalysed by acetyl-CoA acyltransferase: CAB17_16930.

This pathway is Steroid degradation - Legionella sainthelensi.
KEGG pathway lsh00984
Class: Metabolism > Xenobiotics biodegradation and metabolism
